Organism: Leuconostoc litchii. Proteins placed by automatic annotation (unreviewed entries).

Member: glycerol-3-phosphate dehydrogenase [NAD(P)(+)] (EC 1.1.1.94); glycerol-3-phosphate dehydrogenase (NAD(+)) (EC 1.1.1.8). Genes: gpsA (ESZ47_04120, A0A6P2CQE1)
  sn-glycerol 3-phosphate + NAD(+) = dihydroxyacetone phosphate + NADH + H(+) [RHEA:11092]
  sn-glycerol 3-phosphate + NADP(+) = dihydroxyacetone phosphate + NADPH + H(+) [RHEA:11096]

Pathway: glycerophospholipid metabolism (membrane lipid metabolism) in Leuconostoc litchii.
